MapMan bin: Protein homeostasis > proteolysis > metallopeptidase activities > carboxypeptidase activities
Species: Ceratophyllum demersum
Database: MapMan bin assignment (PLAZA 5.0)
Identifier: 19.4.5.7
Parent bin: Protein homeostasis > proteolysis > metallopeptidase activities
Child terms with annotated genes: Protein homeostasis > proteolysis > metallopeptidase activities > carboxypeptidase activities > M14-class carboxypeptidase (1); Protein homeostasis > proteolysis > metallopeptidase activities > carboxypeptidase activities > M14-class carboxypeptidase (SOL) (1); Protein homeostasis > proteolysis > metallopeptidase activities > carboxypeptidase activities > M28-class carboxypeptidase (6)

Protein homeostasis > proteolysis > metallopeptidase activities > carboxypeptidase activities > M14-class carboxypeptidase (1):
- CDE05G1644

Protein homeostasis > proteolysis > metallopeptidase activities > carboxypeptidase activities > M14-class carboxypeptidase (SOL) (1):
CDE04G2034

Protein homeostasis > proteolysis > metallopeptidase activities > carboxypeptidase activities > M28-class carboxypeptidase (6):
CDE10G0810, CDE02G1489, CDE05G2832, CDE10G1229, CDE10G0282, CDE10G0473
